Peptic Ulcer Hemorrhage
Mus musculus, Rat Genome Database disease ontology annotations

Bleeding from a PEPTIC ULCER that can be located in any segment of the GASTROINTESTINAL TRACT.

Identifier: DOID:9004306
Synonyms: Peptic Ulcer Hemorrhages
Parent terms: is a Gastrointestinal Hemorrhage
Evidence codes: ISO sequence orthology

Genes annotated directly (2):
- Agt (angiotensinogen): ISO from CTD PMID:20824505
- Cyp2c65 (cytochrome P450, family 2, subfamily c, polypeptide 65): ISO from CTD PMID:17681167
